# Quorum sensing - Enterococcus innesii
KEGG pathway eie02024
Organism: Enterococcus innesii (Prokaryotes > Bacteria > Bacilli > Enterococcus)
Derived from the reference map by orthology, which does not show that the pathway is active here.
Class: Cellular Processes > Cellular community - prokaryotes

Quorum sensing (QS) is a regulatory system that allows bacteria to share information about cell density and adjust gene expression accordingly. All QS bacteria produce and release chemical signal molecules called autoinducers (AIs) that increase in concentration as a function of cell density. The most commonly studied AIs belong to one of the following three categories: acylated homoserine lactones, also referred to as AI-1, used by Gram-negative bacteria; peptide signals, used by Gram-positive bacteria; and AI-2, used by both Gram-negative and Gram-positive bacteria. QS can be divided into at least 4 steps: production of AIs by the bacterial cell; release of AIs, either actively or passively, into the surrounding environment; recognition of AIs by specific receptors; and leading to changes in gene regulation once they exceed a threshold concentration. The processes controlled by QS include virulence, competence, conjugation, antibiotic production, motility, sporulation, and biofilm formation.

[Interactions and regulation (reference wiring, genes placed by orthology)]
  Oxygen activates ENLAB_13130 [ciaH].
  ENLAB_13130 [ciaH] activates ompR_8 by phosphorylation.
  luxS is linked to R-THMF (relation type not given).

[Genes]
  luxS (ENLAB_02660): S-ribosylhomocysteinase [K07173; EC 4.4.1.21]
  trpE (ENLAB_04790): anthranilate/para-aminobenzoate synthase component I [K01657; EC 4.1.3.27]
  trpG (ENLAB_04780): anthranilate synthase subunit II [K01658; EC 4.1.3.27]
  ENLAB_05600: KDP operon transcriptional regulatory protein [K07667]
  gadB (ENLAB_16010): glutamate decarboxylase [K01580; EC 4.1.1.15]
  gadC (ENLAB_16020): glutamate:gamma-aminobutyrate antiporter [K20265]
  livK (ENLAB_08670): branched-chain amino acid ABC transporter substrate-binding protein [K01999]
  livH (ENLAB_08660): branched-chain amino acid ABC transporter permease protein [K01997]
  livM (ENLAB_08650): branched-chain amino acid ABC transporter permease protein [K01998]
  livG (ENLAB_08640): branched-chain amino acid ABC transporter ATP-binding protein [K01995]
  livF (ENLAB_08630): branched-chain amino acid ABC transporter ATP-binding protein [K01996]
  ribD (ENLAB_15810): riboflavin biosynthesis protein RibD [K11752; EC 3.5.4.26, 1.1.1.193]
  ENLAB_13130: two-component system sensor histidine kinase [K14982; EC 2.7.13.3]
  ompR_8 (ENLAB_13120): two-component system response regulator [K14983]
  ENLAB_07930: dipeptide-binding protein DppE [K15580]
  oppA_3 (ENLAB_08110): oligopeptide ABC transporter substrate-binding protein [K15580]
  oppA_4 (ENLAB_12890): oligopeptide ABC transporter substrate-binding protein [K15580]
  oppA_6 (ENLAB_26040): oligopeptide ABC transporter substrate-binding protein [K15580]
  oppA_7 (ENLAB_27250): oligopeptide ABC transporter substrate-binding protein [K15580]
  oppB_2 (ENLAB_12870): oligopeptide ABC transporter permease protein [K15581]
  oppC_2 (ENLAB_12860): oligopeptide ABC transporter permease protein [K15582]
  oppD_1 (ENLAB_12850): oligopeptide ABC transporter ATP-binding protein [K15583]
  oppF_2 (ENLAB_12840): oligopeptide ABC transporter ATP-binding protein [K10823]
  oppA_1 (ENLAB_05470): oligopeptide ABC transporter substrate-binding protein [K02035]
  oppA_2 (ENLAB_06670): oligopeptide ABC transporter substrate-binding protein [K02035]
  oppA_5 (ENLAB_21410): oligopeptide ABC transporter substrate-binding protein [K02035]
  oppB_1 (ENLAB_06660): oligopeptide ABC transporter permease protein [K02033]
  oppB_3 (ENLAB_21390): oligopeptide ABC transporter permease protein [K02033]
  oppC_1 (ENLAB_06650): oligopeptide ABC transporter permease protein [K02034]
  oppC_3 (ENLAB_21400): oligopeptide ABC transporter permease protein [K02034]
  ENLAB_06640: ABC transporter ATP-binding protein [K02031]
  oppD_2 (ENLAB_21370): oligopeptide ABC transporter ATP-binding protein [K02031]
  oppF_1 (ENLAB_06630): oligopeptide ABC transporter ATP-binding protein [K02032]
  oppF_3 (ENLAB_21380): oligopeptide ABC transporter ATP-binding protein [K02032]
  lacD_1 (ENLAB_12020): tagatose-bisphosphate aldolase [K01635; EC 4.1.2.40]
  lacD_2 (ENLAB_20550): tagatose-bisphosphate aldolase [K01635; EC 4.1.2.40]
  lacD_3 (ENLAB_27450): tagatose-bisphosphate aldolase [K01635; EC 4.1.2.40]
  yidC_1 (ENLAB_18280): preprotein translocase subunit YidC [K03217]
  yidC_2 (ENLAB_28650): preprotein translocase subunit YidC [K03217]
  ENLAB_17520: hypothetical protein [K20379]
  secE (ENLAB_30110): preprotein translocase subunit SecE [K03073]
  secG (ENLAB_08850): preprotein translocase subunit SecG [K03075]
  secY_1 (ENLAB_09000): preprotein translocase subunit SecY [K03076]
  secY_2 (ENLAB_21170): preprotein translocase subunit SecY [K03076]
  ENLAB_20490: hypothetical protein [K03210]
  yajC (ENLAB_23100): preprotein translocase subunit YajC [K03210]
  secA_1 (ENLAB_09020): preprotein translocase subunit SecA [K03070; EC 7.4.2.8]
  secA_2 (ENLAB_26460): preprotein translocase subunit SecA [K03070; EC 7.4.2.8]
  ftsY (ENLAB_21450): cell division protein FtsY [K03110]
  ffh (ENLAB_27000): signal recognition particle protein [K03106; EC 3.6.5.4]
